Organism: Paracoccus salipaludis. Proteins placed by automatic annotation (unreviewed entries).

Sub-pathway: 2-dehydro-3-deoxy-D-gluconate from pectin
Step 4 of 5: 5-dehydro-4-deoxy-D-glucuronate isomerase (EC 5.3.1.17). Genes: kduI (CK240_01910, A0A2A2GPY9)
  5-dehydro-4-deoxy-D-glucuronate = 3-deoxy-D-glycero-2,5-hexodiulosonate [RHEA:23896]

Pathway: pectin degradation (glycan metabolism) in Paracoccus salipaludis.
